# Benzoate degradation - Cellulomonas iranensis
KEGG pathway cira00362
Organism: Cellulomonas iranensis (Prokaryotes > Bacteria > Actinomycetota > Cellulomonas)
Genes are placed on KEGG's reference pathway by orthology. The organism may not use every step.
Class: Metabolism > Xenobiotics biodegradation and metabolism

Reactions:
* Catechol => 2-Hydroxymuconate semialdehyde. Catechol + Oxygen <=> 2-Hydroxymuconate semialdehyde (R00816, EC 1.13.11.2). Catalysed by catechol 2,3-dioxygenase: LFM56_01700.
* 3-Oxoadipyl-CoA => Succinyl-CoA + Acetyl-CoA. Succinyl-CoA + Acetyl-CoA <=> CoA + 3-Oxoadipyl-CoA (R00829, EC 2.3.1.16). Catalysed by acetyl-CoA acyltransferase: LFM56_09685.
* 3-Oxopimeloyl-CoA => Glutaryl-CoA. 3-Oxopimeloyl-CoA + CoA <=> Glutaryl-CoA + Acetyl-CoA (R05586, EC 2.3.1.16). Catalysed by acetyl-CoA acyltransferase: LFM56_09685.
* Acetoacetyl-CoA => Acetyl-CoA. 2 Acetyl-CoA <=> CoA + Acetoacetyl-CoA (R00238, EC 2.3.1.16, 2.3.1.9). Catalysed by acetyl-CoA C-acetyltransferase: LFM56_03400; acetyl-CoA acyltransferase: LFM56_09685.
* 3-Sulfocatechol => 2-Hydroxymuconate. 3-Sulfocatechol + Oxygen + H2O <=> 2-Hydroxymuconate + Sulfite (R07795, EC 1.13.11.2). Catalysed by catechol 2,3-dioxygenase: LFM56_01700.
